Anthocyanin biosynthesis (pelargonidin 3-O-glucoside, cyanidin 3-O-glucoside)

Organism: Daucus carota
Source: Plant Reactome R-DCA-1119440; GO: anthocyanin-containing compound biosynthetic process (GO:0009718)

Inferred computationally, by protein orthology, from the curated rice pathway; names of forms and residue numbers follow that pathway's proteins.

Parent pathway: Secondary metabolism

Steps (the source gives no order):

1. leucopelargonidin+alpha-ketoglutarate+O2->pelargonidin+succinate+CO2+H2O
leucopelargonidin + 2OG + O2 → pelargonidin + SUCCA + CO2 + H2O
Location: cytosol
Where:
  leucopelargonidin = cis-3,4-leucopelargonidin
  2OG = 2-oxoglutarate(2-)
  pelargonidin = pelargonidin chloride
  SUCCA = succinate(2-)

2. Leucocyanidin oxygenase
leucocyanidin + 2OG + O2 → cyanidin + SUCCA + CO2 + H2O
Location: cytosol
Catalyst: LOC108209615, 2-oxoglutarate-dependent dioxygenase activity (EC 1.14.11)
Where:
  cyanidin = cyanidin cation

Genes (1): LOC108209615